Carbon fixation pathways in prokaryotes - Mycolicibacterium parafortuitum
KEGG pathway mpat00720
Organism: Mycolicibacterium parafortuitum (Prokaryotes > Bacteria > Actinomycetota > Mycolicibacterium)
Projected from a reference pathway through KEGG orthologs, so not all of it need apply to this organism.
Only part of this genome's gene assignments is listed here.
Class: Metabolism > Energy metabolism

Carbon fixation is an important pathway for autotrophs living in various environments. Plants and cyanobacteria fix CO2 as organic compounds using solar energy mainly by the reductive pentose phosphate cycle (also called Calvin cycle, Calvin-Benson cycle, or Calvin-Benson-Bassham cycle). There are, at least, five additional carbon fixation pathways known to exist in autotrophic bacteria and archaea, which differ in reducing compounds, energy source, and oxygen sensitivity of enzymes. (i) The reductive citric acid cycle (Arnon-Buchanan cycle) is found in microaerophiles and anaerobes, such as green sulfur bacteria. In one complete turn of this cycle, four molecules of CO2 are fixed by the enzymes that are sensitive to oxygen, resulting in the production of one molecule of oxaloacetate, which is itself an intermediate of the cycle. (ii) The reductive acetyl-CoA pathway (Wood-Ljungdahl pathway) is found in strictly anaerobic bacteria and archaea (Proteobacteria, Planctomycetes, Spirochaetes, and Euryarchaeota), some of which are methane-forming. A bifunctional enzyme, carbon monoxide dehydrogenase/acetyl-CoA synthase, catalyzes the reactions from CO2 to CO and from CO2 to a methyl group, and then to generate acetyl-CoA. (iii) The 3-hydroxypropionate bicycle is found in some green non-sulphur bacteria of the family Chloroflexaceae. In one complete turn of this bicycle, three molecules of bicarbonate are converted into one molecule of pyruvate. In addition, this bicycle provides the secondary benefit of useful intermediates for biosynthesis: acetyl-CoA, glyoxylate, and succinyl-CoA. (iv) The hydroxypropionate-hydroxybutyrate cycle is found in aerobic Crenarchaeota, Acidianus, Metallosphaera, and Sulfolobales. Some of the intermediates and the carboxylation reactions are the same as in the 3-hydroxypropionate bicycle. One complete turn of this cycle generates two molecules of acetyl-CoA, one of which is reutilized in the the cycle and the other is removed for cell material biosynthesis. (v) The dicarboxylate-hydroxybutyrate cycle was named after its intermediates: succinate (a kind of dicarboxylate) and hydroxybutyrate. This cycle has been found only in Ignicoccus hospitals, a strictly anaerobic hyperthermophilic archaea. Recent genome study suggests that this cycle may exist in Desulfurococcales (to which Ignicoccus belongs) and Thermoproteales (a taxon close to the origin of archaea). The first half of the cycle, from acetyl-CoA to succinate-CoA, corresponds to the reductive citric acid cycle and the latter half of the cycle, from succinate-CoA to two molecules of acetyl-CoA, corresponds to the hydroxypropionate-hydroxybutyrate cycle.

Phosphate acetyltransferase-acetate kinase pathway, acetyl-CoA => acetate (module M00579, complete in this genome):
(1) Acetyl-CoA <=> Acetyl phosphate. Acetyl-CoA + Orthophosphate <=> CoA + Acetyl phosphate (R00230, EC 2.3.1.8). Catalysed by phosphate acetyltransferase: pta (MPNTM1_00695).
(2) Acetyl phosphate <=> Acetate. ATP + Acetate <=> ADP + Acetyl phosphate (R00315, EC 2.7.2.1). Catalysed by acetate kinase: ackA (MPNTM1_00694).

Reductive citrate cycle (Arnon-Buchanan cycle) (module M00173, partly present):
(1) Acetyl-CoA => Pyruvate. 2 Reduced ferredoxin + Acetyl-CoA + CO2 + 2 H+ <=> 2 Oxidized ferredoxin + Pyruvate + CoA (R01196, EC 1.2.7.11). Catalysed by 2-oxoglutarate/2-oxoacid ferredoxin oxidoreductase subunit beta: orB (MPNTM1_03189).
(2) Pyruvate => Phosphoenolpyruvate. Reaction R00199 or R00206.
(3) Phosphoenolpyruvate => Oxaloacetate. Orthophosphate + Oxaloacetate <=> H2O + Phosphoenolpyruvate + CO2 (R00345, EC 4.1.1.31). Catalysed by phosphoenolpyruvate carboxylase: ppc (MPNTM1_04318).
* Alternative to steps 2-3: Pyruvate => Oxaloacetate. ATP + Pyruvate + HCO3- <=> ADP + Orthophosphate + Oxaloacetate (R00344, EC 6.4.1.1). Catalysed by pyruvate carboxylase: pyc (MPNTM1_04881).
(4) Oxaloacetate => (S)-Malate. (S)-Malate + NAD+ <=> Oxaloacetate + NADH + H+ (R00342, EC 1.1.1.37). Catalysed by malate dehydrogenase: mdh (MPNTM1_03880).
(5) (S)-Malate <=> Fumarate. (S)-Malate <=> Fumarate + H2O (R01082, EC 4.2.1.2). Catalysed by fumarate hydratase, class II: fumC (MPNTM1_02613).
(6) Fumarate <=> Succinate. Quinone + Succinate <=> Hydroquinone + Fumarate (R02164, EC 1.3.5.1). Catalysed by succinate dehydrogenase flavoprotein subunit: sdhA_1 (MPNTM1_00917), sdhA_2 (MPNTM1_05583).
(7) Succinate => Succinyl-CoA. ATP + Succinate + CoA <=> ADP + Orthophosphate + Succinyl-CoA (R00405, EC 6.2.1.5). Catalysed by succinyl-CoA synthetase alpha subunit: sucD (MPNTM1_02389); succinyl-CoA synthetase beta subunit: sucC (MPNTM1_02388).
(8) Succinyl-CoA => 2-Oxoglutarate. 2 Reduced ferredoxin + Succinyl-CoA + CO2 + 2 H+ <=> 2 Oxidized ferredoxin + 2-Oxoglutarate + CoA (R01197, EC 1.2.7.11, 1.2.7.3). Catalysed by 2-oxoglutarate/2-oxoacid ferredoxin oxidoreductase subunit beta: orB.
(9) 2-Oxoglutarate => Isocitrate. Reaction R00267.
(10) Isocitrate => cis-Aconitate. Isocitrate <=> cis-Aconitate + H2O (R01900, EC 4.2.1.3). Catalysed by aconitate hydratase A / 2-methylisocitrate dehydratase: acnA (MPNTM1_04283).
(11) cis-Aconitate => Citrate. Citrate <=> cis-Aconitate + H2O (R01325, EC 4.2.1.3). Catalysed by aconitate hydratase A / 2-methylisocitrate dehydratase: acnA.
(12) Citrate => (3S)-Citryl-CoA. Reaction R01322.
(13) (3S)-Citryl-CoA => Oxaloacetate + Acetyl-CoA. Reaction R00354.

Further reactions:
* (S)-Methylmalonyl-CoA => (R)-Methylmalonyl-CoA. (R)-Methylmalonyl-CoA <=> (S)-Methylmalonyl-CoA (R02765, EC 5.1.99.1). Catalysed by methylmalonyl-CoA/ethylmalonyl-CoA epimerase: mce (MPNTM1_02903).
* (R)-Methylmalonyl-CoA <=> Succinyl-CoA (R00833, EC 5.4.99.2). Catalysed by methylmalonyl-CoA mutase: mutA (MPNTM1_04268).
* Acetoacetyl-CoA => Acetyl-CoA. 2 Acetyl-CoA <=> CoA + Acetoacetyl-CoA (R00238, EC 2.3.1.9). Catalysed by acetyl-CoA C-acetyltransferase: MPNTM1_01800, MPNTM1_01995, MPNTM1_02128, MPNTM1_02392, MPNTM1_03879.
* 10-Formyltetrahydrofolate => 5,10-Methenyltetrahydrofolate. 5,10-Methenyltetrahydrofolate + H2O <=> 10-Formyltetrahydrofolate + H+ (R01655, EC 3.5.4.9). Catalysed by methylenetetrahydrofolate dehydrogenase (NADP+) / methenyltetrahydrofolate cyclohydrolase: folD (MPNTM1_00027).
* 5,10-Methenyltetrahydrofolate => 5,10-Methylenetetrahydrofolate. 5,10-Methylenetetrahydrofolate + NADP+ <=> 5,10-Methenyltetrahydrofolate + NADPH (R01220, EC 1.5.1.5). Catalysed by methylenetetrahydrofolate dehydrogenase (NADP+) / methenyltetrahydrofolate cyclohydrolase: folD.

Modules complete in this genome:
* Phosphate acetyltransferase-acetate kinase pathway, acetyl-CoA => acetate (M00579)
